Organism: Methanohalophilus mahii DSM 5219, genome GCF_000025865.1 (Euryarchaeota); 2 of 12 orthologous groups of one pathway present.

- MenE/FadK, O-succinylbenzoic acid-CoA ligase (COG0318; EC 6.2.1.26): MMAH_RS05735 (WP_216579809.1, 537 aa)
  2-succinylbenzoate + ATP + CoA = 2-succinylbenzoyl-CoA + AMP + diphosphate
- FadM, 1,4-dihydroxy-2-naphthoyl-CoA hydrolase (COG0824; EC 3.1.2.28): MMAH_RS05730 (WP_013037596.1, 134 aa)
  1,4-dihydroxy-2-naphthoyl-CoA + H2O = 1,4-dihydroxy-2-naphthoate + CoA + H(+)
Not found in this genome: MenF (COG1169), MenD (COG1165), MenH (COG0596), MenC (COG1441), MenB (COG0447), MenA (COG1575), MqnA (COG1427), Add (COG1816), MtnN (COG0775), MqnD (COG2107)

Pathway or system: Menaquinone biosynthesis.
